Traes_4AS_0D75149B5 targets (part 8 of 11)
Triticum aestivum, PlantRegMap

Genes with the motif in their promoter, continued:
Traes_5DL_6BF85DB4D, EPlTAEG00000008176, Traes_2DS_3FBE75B45, Traes_2DS_470059BC4, Traes_4DS_25B60FDAA, Traes_1BL_1AF6AE816, Traes_1AL_7E05D3432, TRAES3BF027200030CFD_g, Traes_7BL_71053FFCA, Traes_5DS_A37C42B50, Traes_3AL_B363E684D, Traes_2AL_66F133923, Traes_5DL_DB6A6B478, Traes_5AS_1DE0F7494, Traes_6AL_B0CA6D135, Traes_6DS_E8AEB352A, Traes_7DS_01A0AF589, Traes_2AL_D4C6AAF97, TRAES3BF071500010CFD_g, Traes_2AS_9D40BC062, Traes_4AL_A22E3977B, Traes_1AL_80931BE4C, TRAES3BF014700010CFD_g, Traes_2BS_2BADB9AFD, Traes_6DS_DEF2E0AA7,
Traes_1AS_79C89E16F, Traes_6AL_279FFF8B0, Traes_1BL_7D3BEB0D8, Traes_3DS_E799C6C56, Traes_6AS_9AEF3F228, Traes_3B_B45DB8F05, Traes_1BS_22E6BB03A, Traes_3AS_007024113, Traes_2DL_ACE701219, EPlTAEG00000006795, Traes_4AL_846BB7723, Traes_1AL_B5BA156DC, Traes_2BL_9EEDF390E, Traes_6AS_332F30482, Traes_1BL_4DAEB4A34, Traes_7BS_361CD28ED, Traes_5BL_8B61FD7F2, Traes_1BS_4C3003BC5, Traes_7AL_AA81EE544, Traes_6DL_101F49DA5, TRAES3BF160600010CFD_g, Traes_7DL_48DC7A61A, Traes_5BL_D08E8FE65, Traes_4BS_FE945D2FC, Traes_4DL_F25679CC3,
TRAES3BF276800020CFD_g, EPlTAEG00000007658, Traes_2DL_8BD9DC3DF, Traes_1AL_77BAF092B, Traes_2AL_39432DCB1, Traes_6DL_13EE30C41, Traes_7DS_DFFC5FC96, Traes_5BS_F128385EB, Traes_5BL_A0A0A5F56, Traes_5BS_55D8701CA, Traes_2BL_1F6F67F99, Traes_4AL_16C72AA06, Traes_2AS_0D5A7E674, Traes_2DL_E74CDF045, Traes_4BL_0EFF9A043, Traes_5BL_EEB3CA8B6, Traes_4BL_F91DC939A1, TRAES3BF045500110CFD_g, Traes_1BS_7B5D77B7A, TRAES3BF066700140CFD_g, TRAES3BF052400030CFD_g, TRAES3BF128300020CFD_g, Traes_7DL_3111E3A31, Traes_3AS_AD30A81A8, Traes_4AL_17C4B47B3,
Traes_1BS_1CDBB0B18, Traes_6AL_2DA33314A, Traes_7DL_D54D54535, Traes_4AL_1724A8A27, Traes_2DL_16FEE6F52, Traes_5BS_57BE3DA66, Traes_1AS_E048468BB, Traes_6DL_2905111FF, TRAES3BF002600150CFD_g, TRAES3BF082100050CFD_g, Traes_1BL_031846484, Traes_6AS_0F3E7551D, Traes_5DL_5DE2607B8, Traes_6AL_2C03082B3, TRAES3BF091000040CFD_g, Traes_2AL_086AC710D, Traes_2AL_35710EDA6, TRAES3BF116800020CFD_g, Traes_4AS_FFF556D41, Traes_4BS_292998768, Traes_1BS_7D76D695B, Traes_4BL_63E59C0EE, Traes_4DL_CC0CC965E, Traes_4AS_785A8F8AB, Traes_4AL_950BBBFA8,
Traes_2DS_072F43960, Traes_2AS_8CC6BBF26, Traes_1BS_314D40EB2, Traes_1AS_838EAA78D, TRAES3BF050800360CFD_g, TRAES3BF015600020CFD_g, EPlTAEG00000007350, Traes_2AS_B365561A9, Traes_1DS_B73C8DE93, TRAES3BF032000100CFD_g, Traes_3AL_0F5702460, Traes_7BS_CCA195724, Traes_3DL_C58A4AB9C, Traes_6AS_97E9D4609, Traes_4AS_4910E9FC0, Traes_1BS_DFFD29183, Traes_5DS_F866D97C8, Traes_7DL_93C797311, Traes_1BS_C0D85FE6F, Traes_5BL_7657F73D5, Traes_7DS_D686D2DEA, Traes_2DL_06DC6B1D3, EPlTAEG00000004772, Traes_2DL_750D4CB3B, TRAES3BF066100070CFD_g,
Traes_5DL_AC607C4E9, TRAES3BF176000010CFD_g, Traes_2BL_7D9032D93, Traes_7DS_95FB6F343, Traes_2BL_6BB6FA139, Traes_6BL_10A30F5AE, Traes_4AS_A6128FCF8, Traes_1BS_1B8F9BD00, TRAES3BF107900040CFD_g, Traes_2AL_CB84F42D2, TRAES3BF142600010CFD_g, Traes_4AL_47DDDE0C1, TRAES3BF044100070CFD_g, Traes_1BS_E7702D25C, Traes_1BL_24850CFA6, TRAES3BF130100050CFD_g, Traes_1DL_9B61AB2EF, Traes_4AL_F482AAA88, Traes_2BS_B81B9AF3B, TRAES3BF012100020CFD_g, Traes_5BL_5211DDA9A, Traes_7BS_AE59DC46B, Traes_5DL_27E86A902, Traes_2AL_BD680548F, Traes_5DS_03055819D,
Traes_2BL_DE41B8E14, Traes_5DL_640A0E637, Traes_3B_F1706138E, Traes_6DL_CA62F9544, Traes_6AS_2FB24B03E, Traes_2BL_3C513E536, Traes_4BS_2564C6F4D, Traes_7AL_8F5339EAC, TRAES3BF060000060CFD_g, Traes_4BS_707DB2E5E, Traes_7DS_677D1DF9F, Traes_2BL_313E25E8A, Traes_4DL_78106604F, Traes_6BS_4266A0900, TRAES3BF020400010CFD_g, Traes_6BL_F8479496D, Traes_6DL_1A0ACFDF0, TRAES3BF118300060CFD_g, Traes_6AL_E9693C7F1, Traes_6DL_7865543E0, Traes_6DS_39D78B2B5, Traes_2BL_F4D4171CB1, EPlTAEG00000000678, Traes_6AS_3641B9C871, Traes_5DS_9C3322C85,
Traes_5BS_4F6BE642E, TRAES3BF159000030CFD_g, Traes_6BS_3D918779D, Traes_6AS_7468DD2B7, Traes_3AL_FECFAE18D, Traes_5BS_8068D79C1, Traes_1BS_2511A5E5E, TRAES3BF026500160CFD_g, Traes_7BS_04338CBA3, Traes_4DL_D3BD8A6BC, TRAES3BF024700360CFD_g, Traes_4DL_018609759, Traes_4AS_7E836A0E2, Traes_2DS_361FA5A12, TRAES3BF066200030CFD_g, Traes_7AL_E22C75A0B, Traes_6DS_D16DEECCB, Traes_4DL_BB649EDF9, Traes_2DL_620E5D504, Traes_2BS_05D4EF663, Traes_7AS_CDB8353251, Traes_6AL_01FB8865C, Traes_1BL_CA7AA51CD, Traes_2DL_F62F85F4F, Traes_2AL_FD7F114D8,
Traes_3AL_2257408CA, Traes_4BS_6067314D4, Traes_5DL_53348B4D1, Traes_1BS_8B72DE72D, TRAES3BF266400050CFD_g, Traes_2AL_A1D5C3D71, Traes_2DL_7D93474B7, TRAES3BF073700130CFD_g, Traes_5DS_19FC85E95, TRAES3BF073700080CFD_g, TRAES3BF110100030CFD_g, Traes_6BS_7E9D59A18, Traes_6BS_612E85484, Traes_7DL_CBE8AE308, Traes_5AS_ACAD3CA33, TRAES3BF005300020CFD_g, Traes_1AS_FE3CECA0F, Traes_1AL_9F55E5AF3, TRAES3BF090100060CFD_g, Traes_5DL_3CE28EBD4, Traes_5BL_BC9BBC101, Traes_5BS_405EEB4F9, Traes_2AL_CE3BF9EDD, Traes_1BL_830BE4A71, Traes_1DS_2E29C7B7D,
Traes_5BL_6EC155A18, Traes_4AL_F35369E96, Traes_2AL_30DE3C504, Traes_4DL_AD8A8417E, Traes_2BS_71A3DD006, TRAES3BF061600070CFD_g, Traes_4DL_23BF1E242, Traes_4AS_CC3C2ED33, Traes_7BL_DF3F667B1, Traes_2BL_36475AF6B, Traes_1BL_83E9467B6, Traes_1DS_C6A3C1012, Traes_4BL_3B7A98FD6, Traes_7DS_AEF98A8B4, Traes_2BS_D2A3A5041, Traes_2DS_0197D8144, TRAES3BF137200030CFD_g, Traes_5BL_B00DC12C0, Traes_5BS_57A319765, Traes_6AS_36EAEADDD, Traes_2BL_7D3AAB04F, TRAES3BF080500070CFD_g, Traes_5AL_CD9481C81, TRAES3BF037100020CFD_g, Traes_6DS_03958A769,
Traes_7AL_44086C56B, Traes_5DL_43B874DB1, Traes_1BL_2B5FBD5D8, Traes_5DL_62CB8AFD3, Traes_6AS_8FFD6CC72, TRAES3BF030100060CFD_g, Traes_2AS_B28B444A4, Traes_5BL_D61056EE4, TRAES3BF049800180CFD_g, Traes_7AL_994EA104D, Traes_2AL_3AD448356, Traes_2DS_2FB8696E3, EPlTAEG00000005097, TRAES3BF273300030CFD_g, Traes_2BL_B041D90BB, Traes_6DL_D0622E217, Traes_5DL_C617B7ACB, Traes_7AL_361B330F3, Traes_5AL_04C632507, Traes_1AL_F636EC6F4, Traes_2AL_33548C662, Traes_6AL_9B873CB22, Traes_1BL_F6B656799, Traes_7AL_CDA956087, TRAES3BF116200340CFD_g,
TRAES3BF077500030CFD_g, Traes_2BS_A056B5F02, Traes_5BL_19128EEFA, Traes_1AS_F3F32FF1E, Traes_6AS_DC8630FF3, Traes_5BL_090F69E0C, Traes_4DS_36B1E14CB, Traes_6DL_377580D50, Traes_4DL_924E90271, Traes_4AS_9E4E24A67, Traes_4DL_CE62F16B1, TRAES3BF042800100CFD_g, Traes_7AL_0023B60FD, Traes_5BL_E13A2FBD01, Traes_1BL_15A886085, TRAES3BF091400340CFD_g, Traes_5BL_E77938325, Traes_4DL_BDA6A7C47, TRAES3BF016200160CFD_g, Traes_2DL_8E1ACF36A1, Traes_2AL_8EAE3317F, Traes_6BL_64C083018, Traes_4DL_57CA8584E, Traes_1BS_5ACFA11B3, TRAES3BF029700030CFD_g,
Traes_1AS_A058C4EBA, Traes_4DL_8ED725A6C, Traes_4DL_35A4A8D9A, Traes_4DS_151FB4C44, Traes_4BS_40C405125, TRAES3BF117100060CFD_g, TRAES3BF024600030CFD_g, Traes_2AL_F1CA4223F, Traes_2AS_B78B7D701, Traes_5AL_27CC31758, Traes_2AL_19C1560D1, Traes_5BL_619AB5571, Traes_4DL_A30C504CF, Traes_7BS_AE28AAEF5, Traes_5BL_035F15D8B, Traes_2BL_EDACDB387, Traes_6BL_80713D8E7, Traes_6DL_A016453EC, Traes_2AL_62F9801AE, Traes_1AL_3522B10C8, Traes_3DL_5F16AA2AC, TRAES3BF003200120CFD_g, TRAES3BF057300020CFD_g, TRAES3BF089000230CFD_g, Traes_4BL_C1B7AC45F,
Traes_5AL_F1FCC41BA, Traes_4DL_BCA20D7B4, Traes_1AL_9AD1286AC, Traes_1AS_F0E3D5A6F, TRAES3BF041300090CFD_g, Traes_1AS_22FFA416C, Traes_1DL_09CC1A3BF, TRAES3BF175800020CFD_g, Traes_7AS_521489CF2, TRAES3BF015500050CFD_g, TRAES3BF268900080CFD_g, Traes_5DL_16E4E263A, Traes_4BL_7932496B3, Traes_2AL_384C61D8C, TRAES3BF087200020CFD_g, Traes_7DL_85A6FC0F2, Traes_1DS_F17479940, Traes_5BL_DC1CB281C, Traes_2BS_4345630271, Traes_6DL_93B0729F2, Traes_4DL_0972BBDC3, Traes_5BL_44E9CA5DC, Traes_2AL_B01F4C113, Traes_1DL_CC1643F98, Traes_2BL_1D4409288,
Traes_5DL_3BFBC7706, TRAES3BF031900020CFD_g, TRAES3BF090500020CFD_g, Traes_6AL_CDE3F1837, Traes_1AL_F7D2C31DB, Traes_2AS_35AEC0101, Traes_2AS_3F51A46B8, Traes_5DS_F59D340A9, TRAES3BF060000040CFD_g, Traes_5DS_2A4B9DE9C, Traes_6AL_D031DC544, TRAES3BF022400050CFD_g, Traes_4AS_4995E7289, Traes_1BS_13A5170CA, Traes_7AL_DE79AE0D6, Traes_4BL_D6FE75715, TRAES3BF072400290CFD_g, Traes_2AL_EEBA32A49, Traes_1AL_E71320B7B, Traes_4AL_E73A37E81, Traes_6AS_E1FF11C18, Traes_1BL_80F83E588, Traes_5BL_DD85571B0, Traes_5BL_7B2DC280C, Traes_3AL_2C402C7C7,
TRAES3BF094400050CFD_g, Traes_1BS_37ABE2930, Traes_4BL_57CBB362E, Traes_4AS_8C762B638, Traes_4BL_F68753702, Traes_6AL_3AA267C9E, Traes_4BL_16997E9D7, Traes_6BL_E15DCC235, EPlTAEG00000006289, Traes_6BL_CE04734D5, TRAES3BF026500050CFD_g, Traes_6DL_BB3C27AA5, TRAES3BF050800130CFD_g, Traes_2AL_2D31C0347, Traes_5BL_CA658EEEF, Traes_1DL_626FA0846, Traes_2AL_305F6E359, Traes_2DS_03EDE3DBC, Traes_4DS_B421A098D, Traes_7DL_CDB7B43A8, Traes_2AL_F73AFACB4, Traes_4BS_7FBA51DE5, Traes_2BS_1B0F27580, Traes_3AS_38993748F, Traes_7BL_7B867F856,
Traes_6AL_D2BE73957, Traes_7DS_3E20185EB, Traes_1AS_3582C75F8, Traes_2BL_5FD649D78, Traes_7DL_98846F89F, Traes_4AS_58DE58B00, Traes_2BL_D739E7489, Traes_5BL_1F38B9D05, Traes_2AL_F38C7AD7F, Traes_1AL_20E77471F, Traes_4BS_DCA6E2BE0, Traes_4DS_835BD1C12, Traes_6AL_032B203F2, Traes_2DL_5731F5444, Traes_7BL_E71402A8F, Traes_5DL_4211ABEC3, Traes_2DL_1B1BE4060, TRAES3BF151800040CFD_g, Traes_4DL_B5AD96B55, Traes_6AL_487ACBF08, TRAES3BF110200040CFD_g, Traes_6DS_379A1EE8B, Traes_6DL_8C9332DE8, Traes_4BS_0C44BD7CF1, Traes_2AL_5DE3BA456,
Traes_3B_105153DA2, Traes_7DL_24D96545E, TRAES3BF136100020CFD_g, TRAES3BF020300060CFD_g, Traes_6DL_25C0F3FA3, Traes_6DS_F17781189, Traes_2DS_D7799B2CD, Traes_1BS_3C7F75D5F, Traes_2BL_79551C9AC, TRAES3BF268000080CFD_g, Traes_5BL_F74D668D9, Traes_5DS_EDA1C856E, Traes_5BL_2DD37B747, Traes_2BS_FB8DAAE10, TRAES3BF091300130CFD_g, Traes_1AS_8081178CD, Traes_3AS_48B8532F4, Traes_6BL_9068F1DCC, Traes_2BL_E0439EAC8, Traes_5AS_611DC1475, Traes_6AS_39971C41C1, Traes_2DL_85AFEAF70, Traes_5BL_98D063967, Traes_4AL_085C24C2E, Traes_2DL_1AA53E6B0,
Traes_7DL_B58E2F317, TRAES3BF110100110CFD_g, Traes_1DL_1410C68BB, Traes_6AS_DDB21D69F, Traes_2BL_5F56C4C65, Traes_4BL_AE61A838A, Traes_2BL_FE4AE6134, Traes_7DL_EA0F39A0D, Traes_4BL_6D714F995, Traes_4AL_D7615FE43, Traes_6DL_D0BE06357, TRAES3BF039100010CFD_g, TRAES3BF068500060CFD_g, Traes_5BL_E9EAD042A, Traes_5DL_1C408ED3D, Traes_2AS_5F1AB3898, Traes_4BL_F91DC939A, Traes_6BS_60289FA38, Traes_5AS_A4771E6C3, Traes_1BL_623654125, Traes_2AL_665C778FB, Traes_2BS_B1DD4D5E2, TRAES3BF082100140CFD_g, Traes_2DS_7953B370A, Traes_5BS_EB8CF1AF2,
Traes_7DL_7C8896E04, Traes_7DS_219826521, EPlTAEG00000006807, Traes_3DL_E97B0A00E, Traes_6DL_AAE181FC9, Traes_7DL_494ABF105, Traes_5AS_2F996234C, Traes_5BS_C374FB9C3, Traes_2BL_309B78688, TRAES3BF032000060CFD_g, Traes_3AS_855F86851, Traes_7BL_F01457B0F, Traes_6AL_D8A91F983, Traes_1AS_C0D4CD39A, Traes_6DS_55A9B36EB, Traes_6AS_D9CFC4A66, Traes_5BL_B1C98E55D1, Traes_4AL_7D862F37F, Traes_7DS_C54DEA7F3, Traes_5DL_B43E0A124, Traes_6DL_6BBA963FA, Traes_2BL_28FA81451, TRAES3BF070800020CFD_g, Traes_1DS_F2A3DA31D, Traes_5AS_43BA6A13E,
Traes_1DL_993E148C6, Traes_3AS_C6652998B, Traes_5DS_B794DCAD0, Traes_1AL_C234E74C5, Traes_2BS_CB7949E42, Traes_1DS_A5C76A64A, TRAES3BF048800050CFD_g, Traes_2BS_F17F78F681, Traes_7DL_E5045DF30, Traes_6DL_436C56DBB, Traes_6DL_2C3EC4BAB, Traes_7AS_A5AA437FA, Traes_4DS_D90DFC6A3, Traes_1BL_8C5FC5741, TRAES3BF025700050CFD_g, Traes_5DS_9A9245845, Traes_5DL_9D4164773, Traes_7DL_D65B7D0F0, Traes_2BS_E0BE8F2D1, Traes_5BL_0194534D9, Traes_7AS_872951CAD, Traes_5BL_16E2C48B8, Traes_1AL_8B398A30A, Traes_1BL_C2A51AB80, Traes_7BS_09FA6A6DD,
EPlTAEG00000001200, Traes_1AL_206AE5B76, Traes_5DL_0CE0D77011, Traes_5AL_6FD9AE7EB, Traes_5BL_332E14540, TRAES3BF060200050CFD_g, Traes_4BS_E134497CD, EPlTAEG00000002452, Traes_3AS_48134CD44, Traes_2AL_726B85AD3, Traes_3DL_247F72C8D, Traes_6DS_124B0C794, Traes_6AS_5A2E2A058, Traes_4DS_BABF96DAF, Traes_7DL_85376794B, Traes_3DL_8FB4A186E, Traes_1DS_F68C7B61E, Traes_1BL_B5F230842, Traes_5DL_9BAAB05A6, TRAES3BF042800090CFD_g, Traes_5BL_A3D4BC46F, Traes_4AS_7A955D191, Traes_1AL_AAE6A473E, TRAES3BF118900040CFD_g, TRAES3BF065700030CFD_g,
Traes_4BS_D5FACEFF91, Traes_6DS_188F5C9A2, Traes_6AL_C67CDC0B6, Traes_1DL_6ABDC1768, Traes_2DL_0C5C34696, TRAES3BF037500050CFD_g, Traes_4BL_5470DA786, Traes_4DS_A1C817CFF, Traes_4DL_2FA0A3721, TRAES3BF068600060CFD_g, Traes_5BL_3DC0729AB, Traes_4AS_6B5275C22, TRAES3BF044200120CFD_g, TRAES3BF041100030CFD_g, TRAES3BF074800030CFD_g, Traes_6AL_1C01A8B0A, Traes_6DL_534DC1B5D, Traes_6AS_E19A617F5, Traes_6DS_564251296, TRAES3BF045500080CFD_g, Traes_2DL_8CEB98016, Traes_7DL_48E0ED261, Traes_2AL_F21EC0458, Traes_7BL_163D2C6B5, Traes_2BL_13F87C128,
Traes_2DS_9FEE99EF1, Traes_2DL_15C481655, Traes_1AL_C4EF63D71, Traes_5BS_4BDF479A61, Traes_4DL_1182FEFC9, Traes_6AL_3B2EC17FE, Traes_4BL_0E0F2835C, TRAES3BF000900010CFD_g, Traes_5BS_022CDBF84, Traes_5DS_D0B07B188, Traes_6AL_C0D514001, Traes_4BS_6898F84E3, Traes_6AS_86C19384A, Traes_7DL_6D797FC981, Traes_7AL_093A793A0, Traes_6DL_E8B30F862, Traes_1AL_CE016CC1D, Traes_1DL_263755449, Traes_5BS_FA4FB4023, Traes_7BS_5ECCA936B, Traes_4BS_591F7718A, Traes_2AS_F55AA664F, Traes_4AS_5B20D8401, Traes_6AL_729EC2A7F, Traes_5DS_54CB02A79,
Traes_5BL_B25BA4447, TRAES3BF047000030CFD_g, Traes_1DS_61F99C497, Traes_1AL_53F1FB768, Traes_2BL_31D9B7363, Traes_2BL_1D68D06FF, Traes_2DL_A6FD965C5, TRAES3BF006400060CFD_g, TRAES3BF086400020CFD_g, Traes_5DS_24AE362C4, Traes_6DL_F9179CEF0, TRAES3BF045500330CFD_g, Traes_4BL_133E8FFC2, Traes_7DL_0FA2BC698, EPlTAEG00000006516, Traes_7DL_F44B92045, Traes_6AL_7401AA796, Traes_5DL_8B266EC63, Traes_1BS_BE794E14E, TRAES3BF136800030CFD_g, Traes_7AS_D43C03BC6, Traes_7BS_75E06D08A, Traes_2AS_38B038B2F, TRAES3BF028500070CFD_g, TRAES3BF079700080CFD_g,
Traes_2AS_FE8CA85C9, Traes_1BS_14EE0FF24, Traes_7DL_2E33F78F2, Traes_1DL_82D1937FC, TRAES3BF018400060CFD_g, Traes_7DL_6DAC225CF, EPlTAEG00000008367, Traes_4DS_6C776B1FC, Traes_6DL_8C9B1AD8A, Traes_1BS_1773DE515, Traes_2AS_70DF16996, Traes_5DL_537AB8CB6, Traes_1BL_FECB07010, Traes_2DL_BC765BC5F, Traes_2BL_C91DA00E7, Traes_5BL_2A5B86915, Traes_6BL_7A3CEFB66, Traes_2BL_196CFF5FE, Traes_4AL_AA326BB25, Traes_6AS_E02218FC7, Traes_4BS_929E7B27B, Traes_5BL_9EB8DE389, Traes_1BS_166CB2B83, Traes_5BL_2667F80B61, Traes_3AS_CD5921792,
EPlTAEG00000006696, Traes_3DS_FB1CE2622, Traes_2BL_088F3C674, Traes_1DS_34EFDA767, Traes_4DS_BF39ED107, Traes_4AL_5BA56D723, Traes_3DL_5E2342C78, Traes_4DL_402A13792, Traes_5DL_128F9DE77, Traes_5BL_3EF68006A, Traes_6DL_69D581884, Traes_5BL_9FE55989B, Traes_3DL_F3FA5015B, Traes_2BS_66FD9E41C, Traes_6AS_331384F611, Traes_4DL_B505BF73B, TRAES3BF132100010CFD_g, Traes_5BS_A4C6D47E0, Traes_4AL_52C5B673D, Traes_5BL_00424D5AB, Traes_6BL_53A305F99, Traes_5BL_B2EFA5F4A, TRAES3BF066100100CFD_g, Traes_5AL_D03E7F2F7, Traes_4DL_7C74E07E7,
Traes_6AL_8DA9E7306, Traes_1DL_AF382E25F, Traes_5BL_0A34DDC7F, Traes_1AL_EAF0E6031, Traes_5BL_7F0FD1538, Traes_5BL_AEFD946B2, Traes_6BS_080DBDAF0, Traes_1BS_1D04E554C, Traes_2AL_F68D162A8, Traes_2BS_4FF4CEA9F, Traes_1AS_8BAC45B9A1, Traes_4AS_62FAEFE83, TRAES3BF100000030CFD_g, Traes_7DL_6A5FC9C8F, Traes_2DL_EEF2E71FA, TRAES3BF038400030CFD_g, Traes_5DL_146510FC6, TRAES3BF272100020CFD_g, TRAES3BF050800080CFD_g, Traes_2AL_81726A3C0, Traes_2AL_EC9A23F80, TRAES3BF061700030CFD_g, Traes_2BS_4A41718C5, Traes_4BS_D04090806, Traes_6AL_6871CC97E,
Traes_2BL_63F3C5B27, Traes_6AS_F17079E76, Traes_6DS_773E12B84, Traes_5BL_BB3E54A34, Traes_5BS_5C3BA5328, Traes_4DL_7EAA6E87F1, Traes_2AL_CF69F83E0, Traes_1DS_2536BE700, Traes_4BS_97B8F7D82, Traes_2DL_96CDCFCC2, Traes_1AL_0A80F5807, TRAES3BF090100080CFD_g, TRAES3BF111300040CFD_g, TRAES3BF115000150CFD_g, Traes_2BL_BB048A4CD, TRAES3BF052700010CFD_g, Traes_1BS_17AD11368, Traes_7DL_AEDF6E718, Traes_1DL_FB2563CAC, Traes_1AS_09AF70829, Traes_6DS_07B4BBD87, Traes_4AL_BE200647B, Traes_5AL_79E6A58E6, Traes_6AS_35FD7236D, Traes_4AS_D080DDBAA,
Traes_2BL_1FE4436E9, TRAES3BF064800170CFD_g, Traes_2DL_5B0788810, Traes_3B_846FD1031, Traes_6DS_F23A0A25E, Traes_6BL_9EF185F051, Traes_5DL_F12AF5F51, Traes_2DL_611BC53C7, Traes_6AS_A1CD1A773, TRAES3BF091800040CFD_g, Traes_4BL_FA7EB1648, Traes_4DS_C59DB07F0, Traes_7AS_CDF98F11F, Traes_4AL_CAA85DA5F, Traes_1BL_88065F59A, Traes_6BL_BEA7F3D35, Traes_7AL_4842B84BF, Traes_2DS_E787AA7EF, Traes_4AL_3C7432A1E, Traes_5DL_C3AE031ED, Traes_1DS_51F0B3424, Traes_1AL_A7FBB0439, Traes_4AL_53A44620C, Traes_3AL_F94F943C4, Traes_2DL_BB23049B3,
TRAES3BF279600020CFD_g, Traes_4DS_A4C6E51AC, EPlTAEG00000008792, Traes_4AL_D591676E2, Traes_6AL_CE42FE85B, Traes_5DS_3FC58EDF4, Traes_4DS_AE1B1438E, Traes_4BS_342A62CE6, Traes_2DL_09A84CB09, Traes_2AS_7329E7877, EPlTAEG00000007895, TRAES3BF010400490CFD_g, Traes_5BL_ED3D8AC16, TRAES3BF057900020CFD_NCG, TRAES3BF021100090CFD_g, Traes_7AL_09B72F6C1, Traes_2AL_B729489CB, Traes_2DL_F054FBB1A, Traes_4AL_418B81394, Traes_7AL_3F9F1FCBC, Traes_7BS_2DB53454A, Traes_4DS_2CE9E3235, Traes_4AL_0A0BCA67E, Traes_2AS_D57565E23, Traes_2DL_C1D7C8F5E,
TRAES3BF091400170CFD_g, Traes_5BL_91CFC2096, Traes_5DS_68BC2269E, Traes_4BS_0307B74B2, Traes_6DL_84E14AD8D, Traes_1DS_05FFE2885, Traes_7AS_8991045B3, Traes_5DL_552D892DE, Traes_7DS_508D51ADF, Traes_2DL_87F0462EA, Traes_6DL_3E51D4306, EPlTAEG00000007937, Traes_5AS_A977349961, TRAES3BF057500010CFD_g, Traes_2BS_6212C61DC, Traes_2AS_163C67BA9, Traes_4AL_45EFB118E, Traes_6BL_9DC9A9192, Traes_6BL_9EF185F05, Traes_4DL_6C15CB2C5, TRAES3BF082500030CFD_g, Traes_6AL_3E6A41F8F, Traes_1AS_7C15EE1DE, Traes_4AL_350F24589, Traes_4BS_8EA8E7D5D,
Traes_5DS_23B50410D, Traes_4AS_A14EE4E74, Traes_4AL_AB3C62E5A, Traes_4BS_EF67F6008, Traes_6AL_6E02381E9, Traes_7DS_2DD0E8C3D1, Traes_4AS_48684D448, Traes_1DL_DAE9F65BB, Traes_2AL_94400CB98, TRAES3BF118800010CFD_g, Traes_5DL_432CC0CB0, Traes_5BS_5F964C9F1, Traes_4BL_27330C1B8, TRAES3BF022100050CFD_g, Traes_4AL_2A6C6F593, Traes_4BL_4332984FC, Traes_1DL_3D0733EA8, TRAES3BF017100060CFD_g, Traes_1BL_E4C4FF450, Traes_2DL_203C5F142, TRAES3BF039600010CFD_g, Traes_4DL_88D16B079, Traes_1DL_B1FB7550B, Traes_4BS_180379032, Traes_7DS_73B35E079,
Traes_6AS_6FE528AD1, Traes_2BL_A424DBD73, Traes_1AL_F88FF1D4B, Traes_5BL_154422B7A, TRAES3BF155600010CFD_TG, Traes_4BS_207791115, Traes_7BL_9A74957CA, TRAES3BF118100050CFD_g, Traes_6AL_169819CDF, Traes_4BL_4C6830129, Traes_4AS_86F1F1FDA, TRAES3BF089000130CFD_g, Traes_5DL_9BFC56771, TRAES3BF096900080CFD_g, Traes_2DL_F56A1C37C, Traes_4BS_8FCFA9245, Traes_6AL_8A8F5496F, Traes_1DS_2906100AA, Traes_4BL_6FB96C6FD, TRAES3BF082600070CFD_g, TRAES3BF041000150CFD_g, Traes_6DL_535521683, Traes_5DL_1F83C9D99, TRAES3BF024700010CFD_g, TRAES3BF032000150CFD_g,
Traes_3AL_819AE2405, Traes_4BL_65AB61144, Traes_2BL_09A0F0D2D, TRAES3BF044200010CFD_g, Traes_1AL_3AF3001EB, Traes_2DL_F4A8BA527, Traes_1BS_F1A1E31AC, Traes_4AL_0129C8810, Traes_5BL_19D663FA5, Traes_5DL_9867BCA21, TRAES3BF010600060CFD_g, Traes_2AS_90E3B2E76, TRAES3BF037200010CFD_g, Traes_6AL_FE1447C07, Traes_2BS_CD8508472, Traes_7BL_9664E232C, Traes_2DL_434374F62, Traes_3AL_983CC0755, TRAES3BF064800010CFD_g, Traes_5BS_2662C1633, Traes_1BS_4AAE1B57A, Traes_2BL_7E87B8320, Traes_4AL_09ECEC7C6, Traes_3AS_66E201F3D, Traes_3DS_1861A0242,
TRAES3BF078500360CFD_g, Traes_4DS_B6DBAD859, Traes_2BS_344B59B0F, Traes_4DL_C9969C8D4, Traes_1DL_33A487FF6, Traes_7DL_EE8CB71B9, Traes_5AL_E47EE71E7, Traes_1AL_2A6E78B1F, Traes_4DL_0913AEE2D, Traes_5AL_32797D9BF, Traes_1DL_7AA35A6F01, Traes_5BL_1D2A919F5, Traes_4AL_2D1616A52, Traes_1BS_1B4A7B419, Traes_1BS_2D4673CF1, Traes_3B_2FE27D408, TRAES3BF169000040CFD_g, Traes_2BL_A9EF792B8, Traes_2BS_A6B909925, EPlTAEG00000007784, Traes_6DS_D8300E50E, Traes_5BS_B5CE4AD17, Traes_4DL_A74B9AF77, Traes_4BL_71E848DCE, TRAES3BF056900060CFD_g,
Traes_6DL_D04EECB36, Traes_2BL_311F780CC, Traes_2AL_4909F75E6, TRAES3BF058200060CFD_g, TRAES3BF092500010CFD_g, Traes_5AL_CA3BDA28B, Traes_4DL_6598DAF2E, Traes_5BL_DE1B9668E, Traes_6DL_5A798493E, Traes_5BL_A0BBE6DBB, Traes_2AL_09DC3E66B, Traes_6AS_1461C9EC1, Traes_4BS_44D6A84D9, Traes_5DL_F1679611A, Traes_6AS_3DD074B5D, TRAES3BF052700160CFD_g, Traes_2DL_D73690321, Traes_1DS_1EA1BE87E, Traes_4BS_0CBFE3380, Traes_1BL_099B595EA, Traes_2BL_C84DD0419, Traes_7DL_92A9F99F6, Traes_4BS_AEFD589AD, Traes_5BS_33E88D301, TRAES3BF071100070CFD_g,
Traes_6AS_16258575A, Traes_2AL_6DBE53D62, TRAES3BF111600210CFD_g, TRAES3BF018800030CFD_g, Traes_5DL_B1E2378F2, Traes_1BL_87D534EBA, TRAES3BF036000160CFD_g, Traes_4BS_D62C37689, Traes_4AS_024E8FAF4, Traes_5DL_E86849FC3, Traes_6AS_0F6151540, Traes_2AS_838F9275B, Traes_2BL_264CE0C2E, Traes_1BL_EC224654D, Traes_6AS_CC8B21340, Traes_2BS_7CBF55D5C, Traes_1BS_FB7D1E170, Traes_4BL_83302D21A, Traes_1DS_3676C9A80, Traes_6DL_6254D3D64, Traes_5BS_2E3C6FD91, Traes_5DL_BC24DCBD1, Traes_4BL_FAD962987, TRAES3BF025200040CFD_g, Traes_4BL_E9D7F2B00,
Traes_4BS_F574D01D6, Traes_2DL_2A7F4D87B, Traes_2AS_697562C77, Traes_6AS_30DF717ED, TRAES3BF067800070CFD_g, TRAES3BF101100170CFD_g, Traes_7AL_8714BA143, Traes_7AL_4C589C4BB, TRAES3BF114000030CFD_g, Traes_2DS_AA3E486F3, Traes_5DL_19CF37E84, Traes_2BS_C9299F976, TRAES3BF172200130CFD_g, Traes_6DS_2B2F9C290, Traes_2BS_FFE5A8DFA, Traes_7BL_C225A69C2, TRAES3BF279900010CFD_g, Traes_6AL_AC1DA0AE6, Traes_5BL_53F131192, Traes_1AL_2E1250DAE, Traes_2AL_A86DEEC45, Traes_1BL_9DDD4D7DE, Traes_6DL_BCE522BB4, Traes_2BL_2B1A91F09, Traes_7DL_2357EDD69,
Traes_1BS_BCC3BFEBA, TRAES3BF052700390CFD_g, TRAES3BF058400010CFD_g, EPlTAEG00000004279, Traes_5BL_53D9B9762, TRAES3BF097300010CFD_g, Traes_6AS_E078DC3251, Traes_1AL_C84EAD5EB, Traes_2DL_97C84F6D5, TRAES3BF043500050CFD_g, Traes_4AL_304857244, Traes_4DS_717A43204, Traes_5DL_F96DFCB30, Traes_7AS_B0AA62C31, TRAES3BF061700040CFD_g, Traes_6DS_71FC68F86, TRAES3BF070700010CFD_g, Traes_4AL_7483FB318, Traes_4BL_0F2281616, Traes_5DL_36274FF93, Traes_6AL_6DB42F289, Traes_2BL_5CA3D3163, Traes_2DS_6DAFEC37F, EPlTAEG00000007545, TRAES3BF066900020CFD_g,
Traes_3DL_D48BADFA0, TRAES3BF105400020CFD_g, Traes_4DL_219967A99, TRAES3BF118700030CFD_g, Traes_4DL_59B1C9052, Traes_4DL_8A6725E7B, Traes_1AS_675F5F1DC, Traes_5BL_CAC786051, TRAES3BF048200040CFD_g, Traes_2DS_29ED1D7E0, Traes_4AL_DD3610FC1, Traes_6DL_F7F5E536B, Traes_6AS_32423383C, Traes_4AL_5ABA739C0, Traes_5BL_DD4C9F446, TRAES3BF008800070CFD_g, Traes_6DL_B4645A879, Traes_5BL_A9E0E0564, Traes_6BL_B6061C867, Traes_4AL_E95E68A9C, Traes_6AL_69AEDA2BE, Traes_1BS_6099E73AD, TRAES3BF154700090CFD_g, Traes_6AS_448C7608C, Traes_6DS_C3091355F,
Traes_4BL_C4A35201C, Traes_2AL_25332B11F, Traes_2DL_02A40DAE4, Traes_5AL_047ABC9FC, Traes_6AS_3848A9A73, Traes_6DS_10AF3149F1, Traes_6DL_E9B722006, Traes_4AL_142D09867, Traes_1BS_C272880E8, Traes_3AL_31FF078A6, Traes_1DL_259854693, Traes_5BS_65843C3D8, Traes_4BS_5EC01BC81, Traes_4BS_E175EFCE9, Traes_4BL_5910480FE, Traes_6AL_56964CC95, TRAES3BF091100240CFD_g, Traes_2DL_219825195, Traes_2BL_C62875A68, Traes_2BL_D9809B817, Traes_6AS_480364CD5, Traes_5BL_292516643, Traes_5BL_879BE91E41, Traes_1DL_1C1E1EFC9, Traes_3B_E8842F449,
Traes_3B_BED905C12, Traes_1BL_BD8EBC16E, Traes_5BS_390C90411, TRAES3BF043700100CFD_g, Traes_2DL_F311FFC60, TRAES3BF136100010CFD_g, Traes_2BL_B27446C50, Traes_7DL_372817469, Traes_2BL_5EC87471C, Traes_2BL_33F40653B, TRAES3BF113400100CFD_g, Traes_2AL_19401E3F3, Traes_2BL_C1DE13045, Traes_2BL_44AF6C8FD, TRAES3BF017400010CFD_g, Traes_2BL_6A1CBAB60, Traes_1DS_693F9D22D, Traes_6AL_16008D7B1, Traes_7BL_4AAF98AD4, TRAES3BF026700100CFD_g, Traes_2BL_DAA9A4B06, Traes_6AS_32287EA71, TRAES3BF015400010CFD_g, Traes_6AS_C487AFCE8, Traes_7BL_7E8BDC838,
EPlTAEG00000008055, Traes_5BL_DBB9A8546, Traes_7DS_A62F54C41, Traes_2DS_8DCB85D1D, TRAES3BF071300070CFD_g, Traes_5AS_6DAB413F3, Traes_4DS_3D22096F1, Traes_2AS_09457EDD8, Traes_7DL_74740E26C, Traes_2AS_3B0E92500, Traes_4BL_F42F809FF, Traes_6AL_857D5AAEB, Traes_7AS_0F0291904, Traes_4BL_42EEB1AAD, Traes_4AL_F04F9FDF5, Traes_1BS_926E33B9F, Traes_1BL_D73DA0D19, Traes_5BS_7F4DF4B91, TRAES3BF266000010CFD_g, Traes_2BS_069C173B6, EPlTAEG00000000197, Traes_6AL_86A6201E2, TRAES3BF130100010CFD_g, Traes_4BL_54FCE9100, Traes_6BL_F24527DB6,
TRAES3BF011900010CFD_g, Traes_4BS_2EF28EDA6, Traes_5BL_8538D0FA7, Traes_5BL_C83F945F6, Traes_4AL_328B98F9F, TRAES3BF055300010CFD_g, Traes_5BL_C385B6ACE, Traes_1DL_E425CE2A3, Traes_5DL_B17F8CC53, TRAES3BF020500030CFD_g, Traes_2BL_78A2BAD13, Traes_1DS_5834A7E14, Traes_2DS_C866A54F1, TRAES3BF011300010CFD_g, Traes_2AS_6DF275227, Traes_1AL_D1E192C9C, Traes_5DL_7E789B13F, Traes_2BS_019FCAD9B, Traes_5DL_26351A867, Traes_1BS_A57D53868, Traes_7DL_BD4912513, Traes_4AS_47278913B, Traes_5BS_0A799BA9E, EPlTAEG00000001007, Traes_5BL_298D4A0B2,
Traes_1AS_DDCFD17E5, TRAES3BF088600070CFD_g, TRAES3BF084900050CFD_g, Traes_4AS_78FDA0991, Traes_6AS_82FC3A809, Traes_5BS_E240EA583, Traes_5BL_049CEBA72, Traes_2BS_310B94123, Traes_6BL_5F6249EEB, Traes_6DS_2D797E3ED, Traes_2AL_F1E89334D, Traes_1BL_1CF463AA5, Traes_1BL_7D371727A, Traes_1AL_E536A80CD, TRAES3BF076800020CFD_g, TRAES3BF000200030CFD_g, Traes_4BS_7981F6181, Traes_2BS_92A0A645C, Traes_6AL_D21B6F696, Traes_1BS_77245353D, Traes_5AL_7A671F8F3, Traes_1AS_4A4AF5B9D, Traes_2DL_07CF4C6E0, Traes_4AL_C781BF843, Traes_2AL_3F3117458
